Methylglyoxal degradation in Mannheimia bovis

Class: Secondary metabolite metabolism. Proteins placed by automatic annotation (unreviewed entries).

Sub-pathway: (R)-lactate from methylglyoxal
Step 1 of 2: lactoylglutathione lyase (EC 4.4.1.5). Genes: gloA (ICJ55_05165, A0A7H1C562)
  (R)-S-lactoylglutathione = methylglyoxal + glutathione [RHEA:19069]
Step 2 of 2: hydroxyacylglutathione hydrolase (EC 3.1.2.6). Genes: gloB (ICJ55_08715, A0A7H1C1G2)
  an S-(2-hydroxyacyl)glutathione + H2O = a 2-hydroxy carboxylate + glutathione + H(+) [RHEA:21864]
